# Glycerolipid metabolism - Enterococcus gallinarum
KEGG pathway ega00561
Organism: Enterococcus gallinarum (Prokaryotes > Bacteria > Bacilli > Enterococcus)
Derived from the reference map by orthology, which does not show that the pathway is active here.
Class: Metabolism > Lipid metabolism

Reactions
  1-Acyl-sn-glycerol 3-phosphate => Phosphatidate. Phosphatidate + CoA <=> 1-Acyl-sn-glycerol 3-phosphate + Acyl-CoA (R02241, EC 2.3.1.51). Catalysed by 1-acyl-sn-glycerol-3-phosphate acyltransferase: AL523_11115.
  Glycerol => sn-Glycerol 3-phosphate. ATP + Glycerol <=> ADP + sn-Glycerol 3-phosphate (R00847, EC 2.7.1.30). Catalysed by glycerol kinase: AL523_05355, glpK (AL523_08590).
  Acyl phosphate + sn-Glycerol 3-phosphate => 1-Acyl-sn-glycerol 3-phosphate. Acyl phosphate + sn-Glycerol 3-phosphate <=> 1-Acyl-sn-glycerol 3-phosphate + Orthophosphate (R12241, EC 2.3.1.275). Catalysed by acyl phosphate:glycerol-3-phosphate acyltransferase: AL523_11000.
  1,2-Diacyl-sn-glycerol => Phosphatidate. ATP + 1,2-Diacyl-sn-glycerol <=> ADP + Phosphatidate (R02240, EC 2.7.1.107). Catalysed by diacylglycerol kinase (ATP): AL523_14250.
  Diglucosyldiacylglycerol => Glycerophosphoglycoglycerolipid. Phosphatidylglycerol + Diglucosyldiacylglycerol <=> 1,2-Diacyl-sn-glycerol + Glycerophosphoglycoglycerolipid (R05081, EC 2.7.8.20). Catalysed by lipoteichoic acid synthase: AL523_09800.
  Digalactosyl-diacylglycerol => 1,2-Diacyl-3-beta-D-galactosyl-sn-glycerol. Digalactosyl-diacylglycerol + H2O <=> 1,2-Diacyl-3-beta-D-galactosyl-sn-glycerol + D-Galactose (R04470, EC 3.2.1.22). Catalysed by alpha-galactosidase: AL523_04330, AL523_15930; alpha-galactosidase: AL523_16255, AL523_16740, AL523_07400.
  1,2-Diacyl-sn-glycerol => 1,2-Diacyl-3-alpha-D-glucosyl-sn-glycerol. UDP-glucose + 1,2-Diacyl-sn-glycerol <=> UDP + 1,2-Diacyl-3-alpha-D-glucosyl-sn-glycerol (R10850, EC 2.4.1.337). Catalysed by 1,2-diacylglycerol 3-alpha-glucosyltransferase: AL523_14725.
  1,2-Diacyl-3-alpha-D-glucosyl-sn-glycerol => alpha-Kojibiosyldiacylglycerol. UDP-glucose + 1,2-Diacyl-3-alpha-D-glucosyl-sn-glycerol <=> UDP + alpha-Kojibiosyldiacylglycerol (R05164, EC 2.4.1.208). Catalysed by 1,2-diacylglycerol-3-alpha-glucose alpha-1,2-glucosyltransferase: AL523_14730.
  alpha-Kojibiosyldiacylglycerol => Glycerophosphoglycoglycerolipid. Phosphatidylglycerol + alpha-Kojibiosyldiacylglycerol <=> 1,2-Diacyl-sn-glycerol + Glycerophosphoglycoglycerolipid (R10849, EC 2.7.8.20). Catalysed by lipoteichoic acid synthase: AL523_09800.
  Glycerol <=> Glycerone. Glycerol + NAD+ <=> Glycerone + NADH + H+ (R01034, EC 1.1.1.6). Catalysed by glycerol dehydrogenase: AL523_14460, gldA (AL523_08570).
  Glycerone => Glycerone phosphate. Phosphoenolpyruvate + Glycerone <=> Pyruvate + Glycerone phosphate (R01012, EC 2.7.1.121). Catalysed by phosphoenolpyruvate---glycerone phosphotransferase subunit DhaK: dhaK (AL523_08555), dhaK (AL523_02230); phosphoenolpyruvate---glycerone phosphotransferase subunit DhaL: dhaL (AL523_08560), dhaL (AL523_02235); phosphoenolpyruvate---glycerone phosphotransferase subunit DhaM: AL523_02225, AL523_08565.
  D-Glycerate => 2-Phospho-D-glycerate. D-Glycerate + ATP <=> 2-Phospho-D-glycerate + ADP (R08572, EC 2.7.1.165). Catalysed by glycerate 2-kinase: AL523_15435.
  Acyl-[acyl-carrier protein] => Acyl phosphate. Acyl-[acyl-carrier protein] + Orthophosphate <=> Acyl phosphate + Acyl-carrier protein (R12240, EC 2.3.1.274). Catalysed by phosphate acyltransferase: AL523_06585.
